Organism: Thermosporothrix hazakensis. Proteins placed by automatic annotation (unreviewed entries).

Sub-pathway: malonyl-CoA from acetyl-CoA
Step 1 of 1: biotin carboxylase (EC 6.3.4.14). Genes: EI42_06069 (A0A326U2C9)
  N(6)-biotinyl-L-lysyl-[protein] + hydrogencarbonate + ATP = N(6)-carboxybiotinyl-L-lysyl-[protein] + ADP + phosphate + H(+) [RHEA:13501]
Step 1 of 1: acetyl-CoA carboxytransferase (EC 2.1.3.15). Genes: accD (EI42_06233, A0A326TR55), accA (EI42_06232, A0A326TRZ3), accA (EI42_00110, A0A326UD28), accD (EI42_00109, A0A326UTA7)
  N(6)-carboxybiotinyl-L-lysyl-[protein] + acetyl-CoA = N(6)-biotinyl-L-lysyl-[protein] + malonyl-CoA [RHEA:54728]

Not placed at a step:
Other members. Genes: EI42_05116 (A0A326U3C4)

Pathway: malonyl-CoA biosynthesis (lipid metabolism) in Thermosporothrix hazakensis.
